# Cell cycle > interphase > DNA replication > elongation > DNA-tracking platform > PCNA sliding clamp loader complex > RFC1 component

Organism: Galdieria sulphuraria
Source: MapMan bin assignment (Mercator4 X4, Ensembl Plants 39)

Genes assigned to this bin (1):
- Gasu_15980 (replication factor C subunit 1)

Identifier: 13.2.2.3.4.2.1
Parent bin: Cell cycle > interphase > DNA replication > elongation > DNA-tracking platform > PCNA sliding clamp loader complex
